Organism: Oryza alta
Source: MapMan bin assignment (PLAZA 5.0)

Chalcone isomerase (5):
GWHGAZTO010175, GWHGAZTO013398, GWHGAZTO062413, GWHGAZTO065392, GWHGAZTO077226

MapMan bin: Secondary metabolism > phenolics > flavonoid biosynthesis > flavanones
Identifier: 9.2.2.3
Parent bin: Secondary metabolism > phenolics > flavonoid biosynthesis
Child terms with annotated genes: Secondary metabolism > phenolics > flavonoid biosynthesis > flavanones > chalcone isomerase (5)
